Pathway: AGE-RAGE signaling pathway in diabetic complications - Myotis daubentonii (Daubenton's bat)
KEGG pathway mdt04933
Organism: Myotis daubentonii (Daubenton's bat) (Eukaryotes > Animals > Mammals > Chiroptera)
Projected from a reference pathway through KEGG orthologs, so not all of it need apply to this organism.
Class: Human Diseases > Endocrine and metabolic disease

Interactions and regulation (reference wiring, genes placed by orthology)
* Key: -> activation, -| inhibition, => induced expression, =| repressed expression, --- binding, -+- dissociation, ..> indirect effect, -/- lost interaction, ... state change.
* AGT -> AGTR1
* AGTR1 -> TGFB2/TGFB3; TGFB1 (indirect effect)
* TGFB1 -> TGFBR2
* TGFB2/TGFB3 -> TGFBR2
* TGFBR1 phosphorylates SMAD2/SMAD3
* SMAD2/SMAD3 -> SMAD4
* Calcium cation -> PRKCA group (PRKCA, PRKCB, PRKCD, PRKCE, PRKCZ)
* PRKCA group -> MAPK1/MAPK3; MAPK11 group (MAPK11, MAPK12, MAPK13, MAPK14); MAPK8/MAPK10/MAPK9 (phosphorylation, indirect effect)
* PRKCA group -> CYBB/NOX4 (indirect effect)
* MAPK11 group -> JUN; RELA/NFKB1 (indirect effect)
* MAPK11 group -> SMAD2/SMAD3 (phosphorylation, indirect effect)
* JUN => TGFB1; AGER; VEGFA group (VEGFA, VEGFB, VEGFD, VEGFC); 132218361 [CCL2]; SERPINE1; SELE; VCAM1; ICAM1; MMP2; IL1A/IL1B; IL6; CXCL8; TNF; F3; EDN1; THBD
* RELA/NFKB1 => AGER; VEGFA group; 132218361 [CCL2]; SERPINE1; SELE; VCAM1; ICAM1; MMP2; IL1A/IL1B; IL6; CXCL8; TNF; F3; EDN1; THBD
* MAPK1/MAPK3 -> JUN; RELA/NFKB1 (indirect effect)
* MAPK1/MAPK3 -> SMAD2/SMAD3 (phosphorylation, indirect effect)
* MAPK8/MAPK10/MAPK9 -> JUN; RELA/NFKB1 (indirect effect)
* [Protein]-N(epsilon)-(carboxymethyl)lysine/[Protein]-N(epsilon)-(carboxyethyl)lysine/[Protein]-pyrraline -> AGER
* AGER -> CYBB/NOX4; DIAPH1
* AGER -> PLCD1 group (PLCD1, PLCD3, PLCD4, PLCB2, PLCB4, PLCB1, PLCB3, PLCG1, PLCG2, PLCE1); PIK3CB group (PIK3CB, PIK3CA, PIK3CD, PIK3R3, PIK3R1, PIK3R2) (indirect effect)
* AGER -> JAK2 (phosphorylation)
* PLCD1 group -> Diacylglycerol; D-myo-Inositol 1,4,5-trisphosphate
* Diacylglycerol -> PRKCA group
* DIAPH1 -> RAC1 group (RAC1, CDC42, 132217017 [RAC1], 132231587 [CDC42]) (indirect effect)
* RAC1 group -> MAPK8/MAPK10/MAPK9; MAPK11 group (indirect effect)
* PIK3CB group -> AKT2 group (AKT2, AKT3, AKT1, 132234607 [AKT]); CASP3 (indirect effect)
* AKT2 group -> RELA/NFKB1 (indirect effect)
* JAK2 -> STAT3; STAT1/STAT3; STAT5B/132218650 [STAT5A] (phosphorylation)
* STAT3 => PIM1; NFATC1
* PIM1 -> NFATC1 (indirect effect)
* STAT5B/132218650 [STAT5A] => CCND1
* STAT1/STAT3 => COL1A1/COL1A2
* HRAS/KRAS/NRAS -> MAPK1/MAPK3; MAPK11 group (indirect effect)
* N-Acylsphingosine -> MAPK8/MAPK10/MAPK9; MAPK11 group (indirect effect)
* MAPK11 group -> FOXO1; BAX (indirect effect)
* MAPK11 group -| BCL2 (indirect effect)
* BAX -> CASP3 (indirect effect)
* BCL2 -> CASP3 (indirect effect)
* MAPK8/MAPK10/MAPK9 -> FOXO1; BAX (indirect effect)
* MAPK8/MAPK10/MAPK9 -| BCL2 (indirect effect)
* NOS3 -> MAPK11 group; MAPK8/MAPK10/MAPK9 (indirect effect)
* AGER -> PRKCB (indirect effect)
* PRKCB -> MAPK8/MAPK10/MAPK9 (indirect effect)
* MAPK8/MAPK10/MAPK9 -> EGR1 (indirect effect)

Genes
* PIK3CB (132215517): phosphatidylinositol 4,5-bisphosphate 3-kinase catalytic subunit beta isoform isoform X1 [K00922; EC 2.7.1.153]
* PIK3CA (132230128): phosphatidylinositol 4,5-bisphosphate 3-kinase catalytic subunit alpha isoform isoform X1 [K00922; EC 2.7.1.153]
* PIK3CD (132231710): phosphatidylinositol 4,5-bisphosphate 3-kinase catalytic subunit delta isoform isoform X1 [K00922; EC 2.7.1.153]
* PLCG1 (132239948): 1-phosphatidylinositol 4,5-bisphosphate phosphodiesterase gamma-1 isoform X1 [K01116; EC 3.1.4.11]
* MMP2 (132217576): matrix metalloproteinase-2 (gelatinase A) [K01398; EC 3.4.24.24]
* CDK4 (132227827): cyclin-dependent kinase 4 isoform X1 [K02089; EC 2.7.11.22]
* BAX (132216620): apoptosis regulator BAX [K02159]
* BCL2 (132239657): apoptosis regulator Bcl-2 isoform X1 [K02161]
* CASP3 (132228749): caspase-3 isoform X1 [K02187; EC 3.4.22.56]
* NFKB1 (132215694): nuclear factor NF-kappa-B p105 subunit isoform X1 [K02580]
* PIK3R3 (132231240): phosphatidylinositol 3-kinase regulatory subunit gamma isoform X1 [K02649]
* PIK3R1 (132233575): phosphatidylinositol 3-kinase regulatory subunit alpha isoform X1 [K02649]
* PIK3R2 (132234815): phosphatidylinositol 3-kinase regulatory subunit beta [K02649]
* PRKCA (132218608): protein kinase C alpha type isoform X1 [K02677; EC 2.7.11.13]
* HRAS (132241831): GTPase HRas isoform X1 [K02833]
* TNF (132236583): tumor necrosis factor [K03156]
* F3 (132230776): coagulation factor III (tissue factor) [K03901]
* THBD (132239294): thrombomodulin [K03907]
* SERPINE1 (132233243): plasminogen activator inhibitor 1 [K03982]
* AGTR1 (132230562): angiotensin II receptor type 1 [K04166]
* MAPK1 (132222289): mitogen-activated protein kinase 1 [K04371; EC 2.7.11.24]
* MAPK3 (132232782): mitogen-activated protein kinase 3 [K04371; EC 2.7.11.24]
* IL1A (132213109): interleukin-1 alpha [K04383]
* TGFBR2 (132215631): TGF-beta receptor type-2 isoform X1 [K04388; EC 2.7.11.30]
* 132217017: Ras-related C3 botulinum toxin substrate 1 [K04392]
* RAC1 (132236015): ras-related C3 botulinum toxin substrate 1 isoform X1 [K04392]
* CDC42 (132231564): cell division control protein 42 homolog isoform X1 [K04393]
* 132231587: cell division control protein 42 [K04393]
* MAPK8 (132214715): mitogen-activated protein kinase 8 isoform X1 [K04440; EC 2.7.11.24]
* MAPK10 (132216708): mitogen-activated protein kinase 10 isoform X1 [K04440; EC 2.7.11.24]
* MAPK9 (132234601): mitogen-activated protein kinase 9 isoform X1 [K04440; EC 2.7.11.24]
* MAPK11 (132226843): mitogen-activated protein kinase 11 isoform X1 [K04441; EC 2.7.11.24]
* MAPK12 (132226858): mitogen-activated protein kinase 12 isoform X1 [K04441; EC 2.7.11.24]
* MAPK13 (132237408): mitogen-activated protein kinase 13 [K04441; EC 2.7.11.24]
* MAPK14 (132237411): mitogen-activated protein kinase 14 isoform X1 [K04441; EC 2.7.11.24]
* NFATC1 (132239710): nuclear factor of activated T-cells, cytoplasmic 1 isoform X1 [K04446]
* JAK2 (132211932): Janus kinase 2 [K04447; EC 2.7.10.2]
* JUN (132231012): transcription factor Jun [K04448]
* AKT2 (132216889): RAC-beta serine/threonine-protein kinase [K04456; EC 2.7.11.1]
* AKT3 (132222407): RAC-gamma serine/threonine-protein kinase isoform X1 [K04456; EC 2.7.11.1]
* AKT1 (132228444): LOW QUALITY PROTEIN: RAC-alpha serine/threonine-protein kinase [K04456; EC 2.7.11.1]
* 132234607: RAC serine/threonine-protein kinase [K04456; EC 2.7.11.1]
* SMAD2 (132240000): mothers against decapentaplegic homolog 2 [K04500]
* SMAD4 (132240023): mothers against decapentaplegic homolog 4 [K04501]
* CCND1 (132241301): G1/S-specific cyclin-D1 isoform X1 [K04503]
* IL1B (132213110): interleukin-1 beta [K04519]
* TGFBR1 (132212192): TGF-beta receptor type-1 isoform X1 [K04674; EC 2.7.11.30]
* STAT3 (132218651): signal transducer and activator of transcription 3 [K04692]
* PIM1 (132237385): proto-oncogene serine/threonine-protein kinase Pim-1 [K04702; EC 2.7.11.1]
* RELA (132241412): transcription factor p65 isoform X1 [K04735]
* IL6 (132243029): interleukin-6 [K05405]
* VEGFA (132237283): vascular endothelial growth factor A, long form [K05448]
* VEGFD (132224466): vascular endothelial growth factor D isoform X1 [K05449]
* VEGFC (132228769): vascular endothelial growth factor C [K05449]
* FN1 (132238200): fibronectin isoform X1 [K05717]
* DIAPH1 (132235774): diaphanous 1 [K05740]
* PLCD1 (132215711): 1-phosphatidylinositol 4,5-bisphosphate phosphodiesterase delta-1 [K05857; EC 3.1.4.11]
* PLCD3 (132218763): 1-phosphatidylinositol 4,5-bisphosphate phosphodiesterase delta-3 isoform X1 [K05857; EC 3.1.4.11]
* PLCD4 (132238237): 1-phosphatidylinositol 4,5-bisphosphate phosphodiesterase delta-4 isoform X1 [K05857; EC 3.1.4.11]
* PLCB2 (132239051): 1-phosphatidylinositol 4,5-bisphosphate phosphodiesterase beta-2 [K05858; EC 3.1.4.11]
* PLCB4 (132239361): 1-phosphatidylinositol 4,5-bisphosphate phosphodiesterase beta-4 isoform X1 [K05858; EC 3.1.4.11]
* PLCB1 (132239363): 1-phosphatidylinositol 4,5-bisphosphate phosphodiesterase beta-1 isoform X1 [K05858; EC 3.1.4.11]
* PLCB3 (132241471): 1-phosphatidylinositol 4,5-bisphosphate phosphodiesterase beta-3 [K05858; EC 3.1.4.11]
* PLCG2 (132217215): 1-phosphatidylinositol 4,5-bisphosphate phosphodiesterase gamma-2 isoform X1 [K05859; EC 3.1.4.11]
* PLCE1 (132214156): 1-phosphatidylinositol 4,5-bisphosphate phosphodiesterase epsilon-1 isoform X1 [K05860; EC 3.1.4.11]
* PRKCD (132215291): novel protein kinase C delta type [K06068; EC 2.7.11.13]
* COL1A1 (132218840): collagen alpha-1(I) chain [K06236]
* COL1A2 (132242951): collagen alpha-2(I) chain [K06236]
* COL4A6 (132224937): collagen alpha-6(IV) chain isoform X1 [K06237]
* COL4A5 (132224938): collagen alpha-5(IV) chain [K06237]
* COL4A2 (132228537): collagen alpha-2(IV) chain [K06237]
* COL4A1 (132228539): collagen alpha-1(IV) chain [K06237]
* COL4A4 (132238301): collagen alpha-4(IV) chain [K06237]
* COL4A3 (132238302): collagen alpha-3(IV) chain [K06237]
* ICAM1 (132235070): intercellular adhesion molecule 1 isoform X1 [K06490]
* SELE (132221083): selectin, endothelial cell [K06494]
* VCAM1 (132221328): vascular cell adhesion protein 1 isoform X1 [K06527]
* CDKN1B (132227307): cyclin-dependent kinase inhibitor 1B [K06624]
* FOXO1 (132228314): forkhead box protein O1 [K07201]
* KRAS (132227384): GTPase KRas isoform X1 [K07827]
* NRAS (132221210): GTPase NRas [K07828]
* EGR1 (132235698): early growth response protein 1 [K09203]
* AGT (132222373): angiotensinogen [K09821]
* CXCL8 (132239435): interleukin-8 [K10030]
* STAT1 (132238061): signal transducer and activator of transcription 1-alpha/beta isoform X1 [K11220]
* 132218650: signal transducer and activator of transcription 5A [K11223]
* STAT5B (132218652): signal transducer and activator of transcription 5B [K11224]
* NOS3 (132242619): nitric oxide synthase 3 isoform X1 [K13242; EC 1.14.13.39]
* TGFB1 (132216839): transforming growth factor beta-1 proprotein [K13375]
* TGFB2 (132222581): transforming growth factor beta-2 proprotein isoform X1 [K13376]
* TGFB3 (132231120): transforming growth factor beta-3 proprotein [K13377]
* 132218361: C-C motif chemokine 2 [K14624]
* EDN1 (132230728): endothelin-1 [K16366]
* VEGFB (132241479): vascular endothelial growth factor B isoform X1 [K16858]
* PRKCE (132213400): novel protein kinase C epsilon type [K18050; EC 2.7.11.13]
* PRKCZ (132231774): protein kinase C zeta type isoform X1 [K18952; EC 2.7.11.13]
* PRKCB (132232673): protein kinase C beta type isoform X1 [K19662; EC 2.7.11.13]
* COL3A1 (132238037): collagen alpha-1(III) chain [K19720]
* AGER (132237699): receptor for advanced glycosylation end products [K19722]
* CYBB (132224455): NADPH oxidase 2 [K21421; EC 1.-.-.-]
* NOX4 (132240688): NADPH oxidase 4 [K21423; EC 1.6.3.-]
* SMAD3 (132235306): mothers against decapentaplegic homolog 3 isoform X1 [K23605]
